One subsystem of EMBL GEMs Thalassospira australica NP3b2, a genome-scale metabolic model of Thalassospira australica NP3b2: 12 reactions and 8 genes.
The model file names no subsystems; reactions are grouped by the subsystem or pathway that their identifiers have in BiGG, VMH, KEGG or MetaCyc, so a group may be only a fragment of its pathway.

- N-Acetyl-D-mannosamine + H2O + Phosphoenolpyruvate => N-Acetylneuraminate + Phosphate in the cytosol. N-Acetylneuraminate pyruvate-lyase (EC 2.5.1.56), encoded by WP_033068648.1 or WP_052065678.1.
- H2O + Two linked disacharide pentapeptide and tripeptide murein units (uncrosslinked, middle of chain) => D-Alanine + Two linked disacharide tetrapeptide and tripeptide murein units (uncrosslinked, middle of chain) in the periplasm. Murein D,D-carboxypeptidase (murein5p3p) (periplasm) (EC 3.4.16.4), encoded by WP_033067558.1 or WP_081944455.1.
- 2 Undecaprenyl-diphospho-N-acetylmuramoyl-(N-acetylglucosamine)-L-ala-D-glu-meso-2,6-diaminopimeloyl-D-ala-D-ala [cytosol] => 2 H+ [cytosol] + 2 Undecaprenyl diphosphate [cytosol] + Two linked disacharide pentapeptide murein units (uncrosslinked, middle of chain) [periplasm]. Murein polymerizing transglycosylase, encoded by WP_033067541.1 or WP_033068532.1 or WP_033070143.1.
- Two linked disacharide pentapeptide murein units (uncrosslinked, middle of chain) => D-Alanine + Two disacharide linked murein units, pentapeptide crosslinked tetrapeptide (A2pm->D-ala) (middle of chain) in the periplasm. Murein crosslinking transpeptidase 1A:(A2pm->D-ala) (periplasm), encoded by WP_033069378.1.
- H2O + Two disacharide linked murein units, pentapeptide crosslinked tetrapeptide (A2pm->D-ala) (middle of chain) => D-Alanine + Two disacharide linked murein units, tetrapeptide corsslinked tetrapeptide (A2pm->D-ala) (middle of chain) in the periplasm. Murein D,D-carboxypeptidase (murein5px4p) (periplasm) (EC 3.4.16.4), encoded by WP_033067558.1 or WP_081944455.1.
- Two linked disacharide pentapeptide murein units (uncrosslinked, middle of chain) => D-Alanyl-D-alanine + Two disacharide linked murein units, pentapeptide corsslinked tripeptide (A2pm->A2pm) (middle of chain) in the periplasm. Murein crosslinking transpeptidase 1B:(A2pm->A2pm) (periplasm), encoded by WP_033069378.1.
- H2O + Two disacharide linked murein units, pentapeptide corsslinked tripeptide (A2pm->A2pm) (middle of chain) => D-Alanyl-D-alanine + Two disacharide linked murein units, tripeptide crosslinked tripeptide (A2pm->A2pm) (middle of chain) in the periplasm. Murein L,D-carboxypeptidase (murein5px3p) (periplasm) (EC 3.4.17.13), no gene assigned.
- H2O + Two linked disacharide pentapeptide murein units (uncrosslinked, middle of chain) => D-Alanine + Two linked disacharide pentapeptide and tetrapeptide murein units (uncrosslinked, middle of chain) in the periplasm. Murein D,D-carboxypeptidase (murein5p5p) (periplasm) (EC 3.4.16.4), encoded by WP_033067558.1 or WP_081944455.1.
- H2O + Two linked disacharide pentapeptide and tetrapeptide murein units (uncrosslinked, middle of chain) => D-Alanine + Two linked disacharide tetrapeptide murein units (uncrosslinked, middle of chain) in the periplasm. Murein D,D-carboxypeptidase (murein5p4p) (periplasm) (EC 3.4.16.4), encoded by WP_033067558.1 or WP_081944455.1.
- Undecaprenyl-diphospho-N-acetylmuramoyl-(N-acetylglucosamine)-L-ala-D-glu-meso-2,6-diaminopimeloyl-D-ala-D-ala [cytosol] + Two linked disacharide pentapeptide murein units (uncrosslinked, middle of chain) [periplasm] => H+ [cytosol] + Undecaprenyl diphosphate [cytosol] + Three linked disacharide pentapeptide murein units (uncrosslinked, middle of chain) [periplasm]. Murein polymerizing transglycosylase 2 (three linked units), no gene assigned.
- Three linked disacharide pentapeptide murein units (uncrosslinked, middle of chain) => 2 D-Alanine + Three disacharide linked murein units (pentapeptide crosslinked tetrapeptide (A2pm->D-ala) tetrapeptide corsslinked tetrapeptide (A2pm->D-ala)) (middle of chain) in the periplasm. Murein crosslinking transpeptidase 1A:(A2pm->D-ala) (periplasm), encoded by WP_033069378.1.
- H2O + Three disacharide linked murein units (pentapeptide crosslinked tetrapeptide (A2pm->D-ala) tetrapeptide corsslinked tetrapeptide (A2pm->D-ala)) (middle of chain) => D-Alanine + Three disacharide linked murein units (tetrapeptide crosslinked tetrapeptide (A2pm->D-ala) & tetrapeptide corsslinked tetrapeptide (A2pm->D-ala)) (middle of chain) in the periplasm. Murein D,D-carboxypeptidase (murein5px4px4p) (periplasm) (EC 3.4.16.4), encoded by WP_033067558.1 or WP_081944455.1.

Subsystem: Murein Biosynthesis